Protein modification > glycosylation > N-linked glycosylation > paucimannosidic N-glycan formation
Helianthus annuus, MapMan bin assignment (PLAZA 5.0)

Identifier: 18.1.1.7
Parent bin: Protein modification > glycosylation > N-linked glycosylation
Child terms with annotated genes: Protein modification > glycosylation > N-linked glycosylation > paucimannosidic N-glycan formation > beta-N-acetylhexosaminidase (HEXO) (5)

Protein modification > glycosylation > N-linked glycosylation > paucimannosidic N-glycan formation > beta-N-acetylhexosaminidase (HEXO) (5):
HanXRQChr14g0454971, HanXRQChr09g0247691, HanXRQChr11g0330961, HanXRQChr17g0564161, HanXRQChr05g0152151
